IMP biosynthesis via de novo pathway in Panicum hallii var. hallii

Class: Purine metabolism. Proteins placed by automatic annotation (unreviewed entries).

Sub-pathway: IMP from 5-formamido-1-(5-phospho-D-ribosyl)imidazole-4-carboxamide
Step 1 of 1: IMP cyclohydrolase (EC 3.5.4.10); phosphoribosylaminoimidazolecarboxamide formyltransferase (EC 2.1.2.3). Genes: GQ55_6G064900 (A0A2T7D4Q2), GQ55_2G350900 (A0A2T7EVM9)
  IMP + H2O = 5-formamido-1-(5-phospho-D-ribosyl)imidazole-4-carboxamide [RHEA:18445]
  (6R)-10-formyltetrahydrofolate + 5-amino-1-(5-phospho-beta-D-ribosyl)imidazole-4-carboxamide = 5-formamido-1-(5-phospho-D-ribosyl)imidazole-4-carboxamide + (6S)-5,6,7,8-tetrahydrofolate [RHEA:22192]

Sub-pathway: N(1)-(5-phospho-D-ribosyl)glycinamide from 5-phospho-alpha-D-ribose 1-diphosphate
Step 1 of 2: amidophosphoribosyltransferase (EC 2.4.2.14). Genes: GQ55_5G074600 (A0A2T7DDR2), GQ55_3G259500 (A0A2T7EDF9)
  5-phospho-beta-D-ribosylamine + L-glutamate + diphosphate = 5-phospho-alpha-D-ribose 1-diphosphate + L-glutamine + H2O [RHEA:14905]
Step 2 of 2: phosphoribosylamine--glycine ligase (EC 6.3.4.13). Genes: GQ55_8G075200 (A0A2T7CLN2), GQ55_3G053000 (A0A2T7E5Z0)
  5-phospho-beta-D-ribosylamine + glycine + ATP = N(1)-(5-phospho-beta-D-ribosyl)glycinamide + ADP + phosphate + H(+) [RHEA:17453]

Sub-pathway: N(2)-formyl-N(1)-(5-phospho-D-ribosyl)glycinamide from N(1)-(5-phospho-D-ribosyl)glycinamide (10-formyl THF route)
Step 1 of 1: phosphoribosylglycinamide formyltransferase 1 (EC 2.1.2.2). Genes: GQ55_7G143200 (A0A2T7CV41)
  N(1)-(5-phospho-beta-D-ribosyl)glycinamide + (6R)-10-formyltetrahydrofolate = N(2)-formyl-N(1)-(5-phospho-beta-D-ribosyl)glycinamide + (6S)-5,6,7,8-tetrahydrofolate + H(+) [RHEA:15053]

Sub-pathway: 5-amino-1-(5-phospho-D-ribosyl)imidazole from N(2)-formyl-N(1)-(5-phospho-D-ribosyl)glycinamide
Step 1 of 2: phosphoribosylformylglycinamidine synthase (EC 6.3.5.3). Genes: GQ55_9G110400 (A0A2T7C1Y9), GQ55_5G035100 (A0A2T7DC92)
  N(2)-formyl-N(1)-(5-phospho-beta-D-ribosyl)glycinamide + L-glutamine + ATP + H2O = 2-formamido-N(1)-(5-O-phospho-beta-D-ribosyl)acetamidine + L-glutamate + ADP + phosphate + H(+) [RHEA:17129]
Step 2 of 2: phosphoribosylformylglycinamidine cyclo-ligase (EC 6.3.3.1). Genes: GQ55_3G136600 (A0A2T7E953)
  2-formamido-N(1)-(5-O-phospho-beta-D-ribosyl)acetamidine + ATP = 5-amino-1-(5-phospho-beta-D-ribosyl)imidazole + ADP + phosphate + H(+) [RHEA:23032]

Sub-pathway: 5-amino-1-(5-phospho-D-ribosyl)imidazole-4-carboxylate from 5-amino-1-(5-phospho-D-ribosyl)imidazole (carboxylase route)
Step 1 of 1: phosphoribosylaminoimidazole carboxylase (EC 4.1.1.21). Genes: GQ55_5G516600 (A0A2T7DSH8)
  5-amino-1-(5-phospho-D-ribosyl)imidazole-4-carboxylate + H(+) = 5-amino-1-(5-phospho-beta-D-ribosyl)imidazole + CO2 [RHEA:10792]

Sub-pathway: 5-amino-1-(5-phospho-D-ribosyl)imidazole-4-carboxamide from 5-amino-1-(5-phospho-D-ribosyl)imidazole-4-carboxylate
Step 1 of 2: phosphoribosylaminoimidazolesuccinocarboxamide synthase (EC 6.3.2.6). Genes: GQ55_2G285700 (A0A2T7ETB8)
  5-amino-1-(5-phospho-D-ribosyl)imidazole-4-carboxylate + L-aspartate + ATP = (2S)-2-[5-amino-1-(5-phospho-beta-D-ribosyl)imidazole-4-carboxamido]succinate + ADP + phosphate + 2 H(+) [RHEA:22628]
Step 2 of 2: adenylosuccinate lyase (EC 4.3.2.2). Genes: GQ55_9G498900 (A0A2T7CDG3)
  (2S)-2-[5-amino-1-(5-phospho-beta-D-ribosyl)imidazole-4-carboxamido]succinate = 5-amino-1-(5-phospho-beta-D-ribosyl)imidazole-4-carboxamide + fumarate [RHEA:23920]
  N(6)-(1,2-dicarboxyethyl)-AMP = fumarate + AMP [RHEA:16853]
